Pyrroloquinoline quinone biosynthesis in Puniceibacterium antarcticum

Class: Cofactor biosynthesis. Proteins placed by automatic annotation (unreviewed entries).

Member: pyrroloquinoline-quinone synthase (EC 1.3.3.11). Genes: pqqC (P775_04005, A0A2G8RIT2)
  6-(2-amino-2-carboxyethyl)-7,8-dioxo-1,2,3,4,7,8-hexahydroquinoline-2,4-dicarboxylate + 3 O2 = pyrroloquinoline quinone + 2 H2O2 + 2 H2O + H(+) [RHEA:10692]
Member: PqqA peptide cyclase (EC 1.21.98.4). Genes: pqqE (P775_03995, A0A2G8RIU2)
  [PQQ precursor protein] + S-adenosyl-L-methionine = E-Y cross-linked-[PQQ precursor protein] + 5'-deoxyadenosine + L-methionine + H(+) [RHEA:56836]
Other members. Genes: P775_04000 (A0A2G8RIW0), pqqB (P775_04010, A0A2G8RIX2), P775_04015 (A0A2G8RK97)
